Acetoin degradation in Cytobacillus firmus

Class: Ketone degradation. Proteins placed by automatic annotation (unreviewed entries).

Other members. Genes: DFO70_10558 (A0A366JWR8)
